Gluconeogenesis in Rhododendron simsii

Class: Carbohydrate biosynthesis. Proteins placed by automatic annotation (unreviewed entries).

Member: phosphoenolpyruvate carboxykinase (ATP) (EC 4.1.1.49). Genes: RHSIM_Rhsim06G0068700 (A0A834GRG2), RHSIM_Rhsim10G0082200 (A0A834LCA5)
  oxaloacetate + ATP = phosphoenolpyruvate + ADP + CO2 [RHEA:18617]
